Pathway: Fructose and mannose metabolism - Mariniblastus fucicola
KEGG pathway mff00051
Organism: Mariniblastus fucicola (Prokaryotes > Bacteria > Planctomycetota > Mariniblastus)
The steps and any description are KEGG's general ones. This genome's genes are matched to them by orthology.
Class: Metabolism > Carbohydrate metabolism

[GDP-Man biosynthesis, Fru-6P => GDP-Man (module M01000, complete in this genome)]
Step 1: D-Fructose 6-phosphate <=> D-Mannose 6-phosphate. D-Mannose 6-phosphate <=> D-Fructose 6-phosphate (R00772, EC 5.3.1.8). Catalysed by mannose-6-phosphate isomerase: gmuF (MFFC18_45460).
Step 2: D-Mannose 6-phosphate <=> D-Mannose 1-phosphate (R01818, EC 5.4.2.8). Catalysed by phosphomannomutase: glmM (MFFC18_31180).
Step 3: D-Mannose 1-phosphate => GDP-mannose. GTP + D-Mannose 1-phosphate <=> Diphosphate + GDP-mannose (R00885, EC 2.7.7.13). Catalysed by mannose-1-phosphate guanylyltransferase: manC (MFFC18_38440).

[GDP-L-Fuc biosynthesis, GDP-Man => GDP-L-Fuc (module M01016, complete in this genome)]
Step 1: GDP-mannose => GDP-4-dehydro-6-deoxy-D-mannose. GDP-mannose <=> GDP-4-dehydro-6-deoxy-D-mannose + H2O (R00888, EC 4.2.1.47). Catalysed by GDPmannose 4,6-dehydratase: gmd (MFFC18_01320).
Step 2: GDP-4-dehydro-6-deoxy-D-mannose => GDP-L-fucose. GDP-L-fucose + NADP+ <=> GDP-4-dehydro-6-deoxy-D-mannose + NADPH + H+ (R05692, EC 1.1.1.271). Catalysed by GDP-L-fucose synthase: fcl (MFFC18_01300).

[Further reactions]
- D-Fructose => D-Fructose 6-phosphate. ATP + D-Fructose <=> ADP + D-Fructose 6-phosphate (R00760, EC 2.7.1.4). Catalysed by fructokinase: kdgK_2 (MFFC18_25470), kdgK_3 (MFFC18_51390).
- D-Fructose 6-phosphate => D-Fructose 1,6-bisphosphate. ATP + D-Fructose 6-phosphate <=> ADP + D-Fructose 1,6-bisphosphate (R00756, EC 2.7.1.11). Catalysed by ATP-dependent phosphofructokinase / diphosphate-dependent phosphofructokinase: pfp (MFFC18_32190), pfkA (MFFC18_31120).
- D-Fructose 6-phosphate <=> D-Fructose 1,6-bisphosphate. Diphosphate + D-Fructose 6-phosphate <=> Orthophosphate + D-Fructose 1,6-bisphosphate (R00764, EC 2.7.1.90). Catalysed by ATP-dependent phosphofructokinase / diphosphate-dependent phosphofructokinase: pfp, pfkA.
- D-Fructose 1,6-bisphosphate <=> D-Glyceraldehyde 3-phosphate. D-Fructose 1,6-bisphosphate <=> Glycerone phosphate + D-Glyceraldehyde 3-phosphate (R01068, EC 4.1.2.13). Catalysed by fructose-bisphosphate aldolase, class II: fbaA (MFFC18_46680).
- D-Glyceraldehyde 3-phosphate <=> Glycerone phosphate (R01015, EC 5.3.1.1). Catalysed by triosephosphate isomerase (TIM): MFFC18_43770.
- D-Fructose 1-phosphate <=> Glycerone phosphate + D-Glyceraldehyde (R02568, EC 4.1.2.13). Catalysed by fructose-bisphosphate aldolase, class II: fbaA.
- D-Fructose => D-Fructose 1-phosphate. Protein N(pi)-phospho-L-histidine + D-Fructose <=> Protein histidine + D-Fructose 1-phosphate (R03232, EC 2.7.1.202). Catalysed by fructose PTS system EIIBC or EIIC component: fruA_2 (MFFC18_37550).
- GDP-D-mannuronate => (beta-D-Mannuronate)n. GDP-D-mannuronate + (beta-D-Mannuronate)n <=> (beta-D-Mannuronate)n + GDP (R08692, EC 2.4.1.33). Catalysed by mannuronan synthase: MFFC18_28840.
- L-Rhamnose <=> L-Rhamnulose (R02437, EC 5.3.1.14). Catalysed by L-rhamnose isomerase: rhaA (MFFC18_27950).
- L-Rhamnulose => L-Rhamnulose 1-phosphate. ATP + L-Rhamnulose <=> ADP + L-Rhamnulose 1-phosphate (R03014, EC 2.7.1.5). Catalysed by rhamnulokinase: rhaB (MFFC18_27680).
- D-Sorbitol <=> D-Fructose. D-Sorbitol + NAD+ <=> D-Fructose + NADH + H+ (R00875, EC 1.1.1.14). Catalysed by L-iditol 2-dehydrogenase: gutB_1 (MFFC18_02360).
- alpha-D-Glucose <=> D-Fructose (R00878, EC 5.3.1.5). Catalysed by xylose isomerase: xylA (MFFC18_34170).
- L-Fuculose 1-phosphate => (S)-Lactaldehyde + Glycerone phosphate. L-Fuculose 1-phosphate <=> Glycerone phosphate + (S)-Lactaldehyde (R02262, EC 4.1.2.17). Catalysed by L-fuculose-phosphate aldolase: fucA (MFFC18_36090).
- D-Allose 6-phosphate <=> D-Allulose 6-phosphate (R09030, EC 5.3.1.6). Catalysed by ribose 5-phosphate isomerase B: ywlF (MFFC18_30750).
- L-Fucono-1,5-lactone => L-Fuconate. L-Fucono-1,5-lactone + H2O <=> L-Fuconate (R10689, EC 3.1.1.120). Catalysed by L-fucono-1,5-lactonase: MFFC18_08070.
- L-Fuconate => 2-Dehydro-3-deoxy-L-fuconate. L-Fuconate <=> 2-Dehydro-3-deoxy-L-fuconate + H2O (R03688, EC 4.2.1.68). Catalysed by L-fuconate dehydratase: MFFC18_00240.
- Mannitol <=> D-Fructose. Mannitol + NAD+ <=> D-Fructose + NADH + H+ (R00868, EC 1.1.1.67). Catalysed by mannitol 2-dehydrogenase: mtlK (MFFC18_25490).

[Modules complete in this genome]
- GDP-L-Fuc biosynthesis, GDP-Man => GDP-L-Fuc (M01016)
- GDP-Man biosynthesis, Fru-6P => GDP-Man (M01000)
